# RNA processing > mRNA silencing > miRNA pathway

Organism: Gossypium hirsutum
Source: MapMan bin assignment (PLAZA 5.0)

RNA processing > mRNA silencing > miRNA pathway > DCL1-HYL1 miRNA biogenesis complex (16):
- Gohir.A03G074400
- Gohir.A05G101000
- Gohir.A05G219100
- Gohir.A06G032000
- Gohir.A07G133700
- Gohir.A08G000080
- Gohir.A08G196300
- Gohir.A13G230000
- Gohir.D03G100900
- Gohir.D05G100800
- Gohir.D05G221800
- Gohir.D06G031200
- Gohir.D07G138400
- Gohir.D08G008600
- Gohir.D08G213400
- Gohir.D13G235500

RNA processing > mRNA silencing > miRNA pathway > pri-miRNA-DCL1 association factor (DAWDLE) (2):
Gohir.D13G144100, Gohir.A13G139300

RNA processing > mRNA silencing > miRNA pathway > pri-miRNA recruitment factor (STV1) (7):
- Gohir.A09G142700
- Gohir.D09G138900
- Gohir.A09G180100
- Gohir.D01G199701
- Gohir.A01G210920
- Gohir.A11G322500
- Gohir.D11G341600

RNA processing > mRNA silencing > miRNA pathway > HYL1-interacting scaffold factor (CARP9) (2):
Gohir.A05G133700, Gohir.D05G135700

RNA processing > mRNA silencing > miRNA pathway > miRNA nuclear export factor (HASTY) (3):
Gohir.A13G171600, Gohir.D13G109200, Gohir.D13G177400

RNA processing > mRNA silencing > miRNA pathway > miRNA nuclease (SDN1) (2):
Gohir.A11G230304, Gohir.D11G232800

RNA processing > mRNA silencing > miRNA pathway > miRNA recruiting factor (AGO1/AGO10) (10):
- Gohir.A05G020500
- Gohir.A09G172000
- Gohir.A09G219800
- Gohir.A10G117500
- Gohir.D05G021600
- Gohir.D05G379100
- Gohir.D09G167700
- Gohir.D09G222000
- Gohir.D10G149500
- Gohir.D12G273700

RNA processing > mRNA silencing > miRNA pathway > AGO1-regulatory protein (SQN) (9):
Gohir.D10G095600 Gohir.A02G159966 Gohir.D13G036300 Gohir.A13G037900 Gohir.D03G020200 Gohir.A10G092800 Gohir.A03G191300 Gohir.A12G082500 Gohir.D02G212200

RNA processing > mRNA silencing > miRNA pathway > miRNA uridylation and cytidylation (7):
Gohir.A10G222401 Gohir.A11G083300 Gohir.A12G102600 Gohir.D10G234700 Gohir.D11G087400 Gohir.D11G087460 Gohir.D12G105800

Identifier: 16.9.2
Parent bin: RNA processing > mRNA silencing
Child terms with annotated genes: RNA processing > mRNA silencing > miRNA pathway > DCL1-HYL1 miRNA biogenesis complex (16); RNA processing > mRNA silencing > miRNA pathway > pri-miRNA-DCL1 association factor (DAWDLE) (2); RNA processing > mRNA silencing > miRNA pathway > pri-miRNA recruitment factor (STV1) (7); RNA processing > mRNA silencing > miRNA pathway > HYL1-interacting scaffold factor (CARP9) (2); RNA processing > mRNA silencing > miRNA pathway > miRNA nuclear export factor (HASTY) (3); RNA processing > mRNA silencing > miRNA pathway > miRNA nuclease (SDN1) (2); RNA processing > mRNA silencing > miRNA pathway > miRNA recruiting factor (AGO1/AGO10) (10); RNA processing > mRNA silencing > miRNA pathway > AGO1-regulatory protein (SQN) (9); RNA processing > mRNA silencing > miRNA pathway > miRNA uridylation and cytidylation (7)
